# Tyrosine metabolism - Drosophila willistoni
KEGG pathway dwi00350
Organism: Drosophila willistoni (Eukaryotes > Animals > Insects > Diptera)
Projected from a reference pathway through KEGG orthologs, so not all of it need apply to this organism.
Class: Metabolism > Amino acid metabolism

Tyrosine degradation, tyrosine => homogentisate (module M00044, complete in this genome):
(1) L-Tyrosine <=> 3-(4-Hydroxyphenyl)pyruvate. L-Tyrosine + 2-Oxoglutarate <=> 3-(4-Hydroxyphenyl)pyruvate + L-Glutamate (R00734, EC 2.6.1.1, 2.6.1.5). Catalysed by tyrosine aminotransferase: Tat (6641189); aspartate aminotransferase, cytoplasmic: Got1 (6640495); aspartate aminotransferase, mitochondrial: Got2 (6643775).
(2) 3-(4-Hydroxyphenyl)pyruvate => Homogentisate. 3-(4-Hydroxyphenyl)pyruvate + Oxygen <=> Homogentisate + CO2 (R02521, EC 1.13.11.27). Catalysed by 4-hydroxyphenylpyruvate dioxygenase: 6646374.
(3) Homogentisate => 4-Maleylacetoacetate. Homogentisate + Oxygen <=> 4-Maleylacetoacetate (R02519, EC 1.13.11.5). Catalysed by homogentisate 1,2-dioxygenase: hgo (6641961).
(4) 4-Maleylacetoacetate <=> 4-Fumarylacetoacetate (R03181, EC 5.2.1.2). Catalysed by maleylacetoacetate isomerase: 6647764, 6647765.
(5) 4-Fumarylacetoacetate => Acetoacetate + Fumarate. Acetoacetate + Fumarate <=> 4-Fumarylacetoacetate + H2O (R01364, EC 3.7.1.2). Catalysed by fumarylacetoacetase: Faa (6645465).

Catecholamine biosynthesis, tyrosine => dopamine => noradrenaline => adrenaline (module M00042, partly present):
(1) L-Tyrosine => 3,4-Dihydroxy-L-phenylalanine. L-Tyrosine + Oxygen <=> 3,4-Dihydroxy-L-phenylalanine + H2O (R00731, EC 1.14.18.1). Catalysed by tyrosinase: 6643368, 6646262. Alternatively: Tetrahydrobiopterin + L-Tyrosine + Oxygen <=> 3,4-Dihydroxy-L-phenylalanine + Dihydrobiopterin + H2O (R01815, EC 1.14.16.2). Catalysed by tyrosine 3-monooxygenase: ple (6645135).
(2) 3,4-Dihydroxy-L-phenylalanine => Dopamine. 3,4-Dihydroxy-L-phenylalanine <=> Dopamine + CO2 (R02080, EC 4.1.1.28). Catalysed by aromatic-L-amino-acid/L-tryptophan decarboxylase: 6644461.
(3) Dopamine => L-Noradrenaline. Dopamine + 2 Ascorbate + Oxygen <=> L-Noradrenaline + 2 Monodehydroascorbate + H2O (R02535, EC 1.14.17.1). Catalysed by dopamine beta-monooxygenase: Tbh (6641182).
(4) L-Noradrenaline => L-Adrenaline. Reaction R02533. No gene is listed for this step.

Further reactions:
  3,4-Dihydroxy-L-phenylalanine => 3,4-Dihydroxyphenylacetaldehyde. 3,4-Dihydroxy-L-phenylalanine + Oxygen + H2O <=> 3,4-Dihydroxyphenylacetaldehyde + CO2 + Ammonia + Hydrogen peroxide (R11916, EC 4.1.1.107). Catalysed by 3,4-dihydroxyphenylacetaldehyde synthase: amd (6644459).
  L-Dopachrome <=> 5,6-Dihydroxyindole-2-carboxylate (R03673, EC 5.3.3.12). Catalysed by dopachrome tautomerase: 6647655, 6647725.
  5,6-Dihydroxyindole => Indole-5,6-quinone. 2 5,6-Dihydroxyindole + Oxygen <=> 2 Indole-5,6-quinone + 2 H2O (R04884, EC 1.14.18.1). Catalysed by tyrosinase: 6643368, 6646262.
  L-Tyrosine => Tyramine. L-Tyrosine <=> Tyramine + CO2 (R00736, EC 4.1.1.28). Catalysed by aromatic-L-amino-acid/L-tryptophan decarboxylase: 6644461.
  Tyramine => 4-Hydroxyphenylacetaldehyde. Tyramine + H2O + Oxygen <=> 4-Hydroxyphenylacetaldehyde + Ammonia + Hydrogen peroxide (R02382, EC 1.4.3.4). Catalysed by monoamine oxidase: shps (6647825).
  3-Fumarylpyruvate => Pyruvate + Fumarate. 3-Fumarylpyruvate + H2O <=> Fumarate + Pyruvate (R01085, EC 3.7.1.5). Catalysed by acylpyruvate hydrolase: 6647139.
  L-Tyrosine => Dopaquinone. 3,4-Dihydroxy-L-phenylalanine + L-Tyrosine + Oxygen <=> Dopaquinone + 3,4-Dihydroxy-L-phenylalanine + H2O (R02078, EC 1.14.18.1). Catalysed by tyrosinase: 6643368, 6646262.
  Dopamine => 3,4-Dihydroxyphenylacetaldehyde. Dopamine + H2O + Oxygen <=> 3,4-Dihydroxyphenylacetaldehyde + Ammonia + Hydrogen peroxide (R04300, EC 1.4.3.4). Catalysed by monoamine oxidase: shps.
  3-Methoxytyramine => 3-Methoxy-4-hydroxyphenylacetaldehyde. 3-Methoxytyramine + H2O + Oxygen <=> 3-Methoxy-4-hydroxyphenylacetaldehyde + Hydrogen peroxide + Ammonia (R04890, EC 1.4.3.4). Catalysed by monoamine oxidase: shps.
  L-Noradrenaline => 3,4-Dihydroxymandelaldehyde. L-Noradrenaline + H2O + Oxygen <=> 3,4-Dihydroxymandelaldehyde + Ammonia + Hydrogen peroxide (R02532, EC 1.4.3.4). Catalysed by monoamine oxidase: shps.
  L-Normetanephrine => 3-Methoxy-4-hydroxyphenylglycolaldehyde. L-Normetanephrine + H2O + Oxygen <=> 3-Methoxy-4-hydroxyphenylglycolaldehyde + Ammonia + Hydrogen peroxide (R04893, EC 1.4.3.4). Catalysed by monoamine oxidase: shps.
  L-Adrenaline => 3,4-Dihydroxymandelaldehyde. L-Adrenaline + H2O + Oxygen <=> 3,4-Dihydroxymandelaldehyde + Methylamine + Hydrogen peroxide (R02919, EC 1.4.3.4). Catalysed by monoamine oxidase: shps.
  L-Metanephrine => 3-Methoxy-4-hydroxyphenylglycolaldehyde. L-Metanephrine + H2O + Oxygen <=> 3-Methoxy-4-hydroxyphenylglycolaldehyde + Hydrogen peroxide + Methylamine (R04894, EC 1.4.3.4). Catalysed by monoamine oxidase: shps.
  3,4-Dihydroxyphenylethyleneglycol <=> 3,4-Dihydroxymandelaldehyde. 3,4-Dihydroxyphenylethyleneglycol + NAD+ <=> 3,4-Dihydroxymandelaldehyde + NADH + H+ (R04880, EC 1.1.1.1). Catalysed by alcohol dehydrogenase: 6642232, 6642233, 6643015, 6643501; S-(hydroxymethyl)glutathione dehydrogenase / alcohol dehydrogenase: Fdh (6650282).

Other genes on the map:
  Tdc2 (6652207): tyrosine decarboxylase isoform X1 [K22329; EC 4.1.1.25]
  Tdc1 (6652208): aromatic-L-amino-acid decarboxylase [K22329; EC 4.1.1.25]

Modules complete in this genome:
  Tyrosine degradation, tyrosine => homogentisate (M00044)
